D-ribose degradation in Cereibacter sphaeroides 2.4.1

Class: Carbohydrate metabolism. Proteins placed by automatic annotation (unreviewed entries).

Sub-pathway: D-ribose 5-phosphate from beta-D-ribopyranose
Step 2 of 2: ribokinase (EC 2.7.1.15). Genes: rbsK (RSP_3692, Q3IVY2), rbsK (RSP_1216, Q3IYI7)
  D-ribose + ATP = D-ribose 5-phosphate + ADP + H(+) [RHEA:13697]

Not placed at a step:
Member: deoxyribokinase (EC 2.7.1.229). Genes: deoK (RSP_3738, Q3IVT9)
  2-deoxy-D-ribose + ATP = 2-deoxy-D-ribose 5-phosphate + ADP + H(+) [RHEA:30871]
